Branched-chain amino acid catabolism

Organism: Canis familiaris
Source: Reactome R-CFA-70895; GO: branched-chain amino acid catabolic process (GO:0009083)

Inferred computationally, by protein orthology, from the curated human pathway; names of forms and residue numbers follow that pathway's proteins.

PMID: 30485760

Parent pathway: Amino acid and derivative metabolism
Sub-pathways:
- BCKDH synthesizes BCAA-CoA from KIC, KMVA, KIV

Steps, following the curated links (steps without a link are placed after those that make their inputs):

1. isobutyryl-CoA + FAD => methacrylyl-CoA + FADH2
H+ + ISB-CoA + FAD -> FADH2 + MACR-CoA
Takes place in: mitochondrial matrix
Catalysed by: ACAD8 tetramer, acyl-CoA dehydrogenase activity (EC 1.3.99.3)
Where:
  ISB-CoA = isobutyryl-CoA(4-)
  MACR-CoA = methacrylyl-CoA(4-)
  ACAD8 tetramer = complex of 4 ACAD8, 4 FAD
PMID: 14752098, 12359132, 9889013
Follows, from another pathway: DBT transfers BCAA to CoA (in BCKDH synthesizes BCAA-CoA from KIC, KMVA, KIV)
Followed by: step 2

2. ECHS1 hydrates methacrylyl-CoA
MACR-CoA + H2O -> bHIB-CoA
Takes place in: mitochondrial matrix
Catalysed by: ECHS1 hexamer, enoyl-CoA hydratase activity (active unit: ECHS1) (EC 4.2.1.17)
Where:
  bHIB-CoA = (S)-3-hydroxyisobutyryl-CoA(4-)
  ECHS1 hexamer = complex of 6 ECHS1
PMID: 26251176
Followed by: step 3

3. beta-hydroxyisobutyryl-CoA + H2O => beta-hydroxyisobutyrate + CoA
bHIB-CoA + H2O -> H+ + CoA + bHIBA
Takes place in: mitochondrial matrix
Catalysed by: HIBCH, 3-hydroxyisobutyryl-CoA hydrolase activity (EC 3.1.2.4)
Where:
  CoA = coenzyme A(4-)
  bHIBA = (S)-3-hydroxyisobutyrate
PMID: 8824301
Followed by: step 4

4. beta-hydroxyisobutyrate + NAD+ <=> methylmalonyl semialdehyde + NADH + H+
bHIBA + NAD -> H+ + 2M3OPROA + NADH
Takes place in: mitochondrial matrix
Catalysed by: HIBADH tetramer, 3-hydroxyisobutyrate dehydrogenase activity (EC 1.1.1.31)
Where:
  2M3OPROA = (S)-methylmalonate semialdehyde
  HIBADH tetramer = complex of 4 HIBADH
PMID: 13416257
Followed by: step 6

5. methylmalonyl semialdehyde + NADH + H+ <=> beta-hydroxyisobutyrate + NAD+
H+ + 2M3OPROA + NADH -> NAD + bHIBA
Takes place in: mitochondrial matrix
Catalysed by: HIBADH tetramer, 3-hydroxyisobutyrate dehydrogenase activity (EC 1.1.1.31)
PMID: 13416257

6. methylmalonate semialdehyde + NAD+ + CoA + H2O => propionyl-CoA + HCO3- + NADH + H+
2M3OPROA + CoA + H2O + NAD -> H+ + HCO3- + NADH + PROP-CoA
Takes place in: mitochondrial matrix
Catalysed by: ALDH6A1, methylmalonate-semialdehyde dehydrogenase (acylating, NAD+) activity (EC 1.2.1.27)
Where:
  HCO3- = hydrogencarbonate
  PROP-CoA = propionyl-CoA(4-)
PMID: 1527093, 10947204
Leads on, in another pathway, to: propionyl-CoA + CO2 + ATP <=> D-methylmalonyl-CoA + ADP + orthophosphate (in Propionyl-CoA catabolism)

7. leu, ile, or val + alpha-ketoglutarate <=> a-ketoisocaproate, a-keto-b-methylvalerate, or a-ketoisovalerate + glutamate [BCAT2]
2OG + Leu, Ile, Val -> BCAAs + L-Glu
Takes place in: mitochondrial matrix
Catalysed by: BCAT2 dimer, branched-chain-amino-acid:2-oxoglutarate transaminase activity (EC 2.6.1.42)
Where:
  2OG = 2-oxoglutarate(2-)
  Leu, Ile, Val = any of L-Leu, L-Ile, L-Val
  L-Leu = L-leucine zwitterion
  L-Ile = L-isoleucine zwitterion
  L-Val = L-valine zwitterion
  BCAAs = any of KIC, KMVA, KIV
  KIC = 4-methyl-2-oxopentanoate
  KMVA = (S)-3-methyl-2-oxovalerate
  KIV = 3-methyl-2-oxobutanoate
  L-Glu = L-glutamate(1-)
  BCAT2 dimer = complex of 2 PXLP-BCAT2
  PXLP-BCAT2: with N6-pyridoxal phosphate-L-lysine at 229
PMID: 12269802, 9165094, 11264579
Leads on, in another pathway, to: BCKDHA:BCKDHB tetramer decarboxylates KIC, KMVA, KIV (in BCKDH synthesizes BCAA-CoA from KIC, KMVA, KIV)

8. a-ketoisocaproate, a-keto-b-methylvalerate, or a-ketoisovalerate + glutamate <=> leu, ile, or val + alpha-ketoglutarate [BCAT1]
KIC,KMVA,KIV + L-Glu -> 2OG + Leu, Ile, Val
Takes place in: cytosol
Catalysed by: BCAT1 dimer, branched-chain-amino-acid:2-oxoglutarate transaminase activity (EC 2.6.1.42)
Where:
  KIC,KMVA,KIV = any of KIC, KMVA, KIV
  BCAT1 dimer = complex of 2 PXLP-BCAT1
  PXLP-BCAT1: with N6-pyridoxal phosphate-L-lysine at 222
PMID: 16141215

9. 2-oxoglutarate + L-valine => 3-methyl-2-oxobutanoate + L-glutamate
2OG + Leu, Ile, Val -> KIC,KMVA,KIV + L-Glu
Takes place in: cytosol
Catalysed by: BCAT1 dimer, branched-chain-amino-acid:2-oxoglutarate transaminase activity (EC 2.6.1.42)
PMID: 16141215
Leads on, in another pathway, to: BCKDHA:BCKDHB tetramer decarboxylates KIC, KMVA, KIV (in BCKDH synthesizes BCAA-CoA from KIC, KMVA, KIV); L-Glutamate loading of synaptic vesicle (in Glutamate Neurotransmitter Release Cycle)

10. a-ketoisocaproate, a-keto-b-methylvalerate, or a-ketoisovalerate + glutamate <=> leu, ile, or val + alpha-ketoglutarate [BCAT2]
BCAAs + L-Glu -> 2OG + Leu, Ile, Val
Takes place in: mitochondrial matrix
Catalysed by: BCAT2 dimer, branched-chain-amino-acid:2-oxoglutarate transaminase activity (EC 2.6.1.42)
PMID: 12269802, 9165094, 11264579

11. alpha-methylacetoacetyl-CoA + NADH + H+ <=> alpha-methyl-beta-hydroxybutyryl-CoA + NAD+
H+ + 2MACA-CoA + NADH -> aMbHBUT-CoA + NAD
Takes place in: mitochondrial matrix
Catalysed by: HSD17B10 tetramer, (3S)-3-hydroxyacyl-CoA dehydrogenase (NAD+) activity (EC 1.1.1.35)
Where:
  2MACA-CoA = 2-methylacetoacetyl-CoA(4-)
  aMbHBUT-CoA = (2S,3S)-3-hydroxy-2-methylbutanoyl-CoA(4-)
  HSD17B10 tetramer = complex of 4 HSD17B10
PMID: 15342248, 12696021

12. alpha-methyl-beta-hydroxybutyryl-CoA + NAD+ <=> alpha-methylacetoacetyl-CoA + NADH + H+
aMbHBUT-CoA + NAD -> H+ + 2MACA-CoA + NADH
Takes place in: mitochondrial matrix
Catalysed by: HSD17B10 tetramer, (3S)-3-hydroxyacyl-CoA dehydrogenase (NAD+) activity (EC 1.1.1.35)
PMID: 15342248, 12696021
Followed by: step 13

13. 2-methyl-3-oxobutanoyl-CoA + CoA => acetyl-CoA + propanoyl-CoA
2MACA-CoA + CoA -> Ac-CoA + PROP-CoA
Takes place in: mitochondrial matrix
Catalysed by: ACAT1 tetramer, acetyl-CoA C-acetyltransferase activity (EC 2.3.1.9)
Where:
  Ac-CoA = acetyl-CoA(4-)
  ACAT1 tetramer = complex of 4 ACAT1(35-427)
PMID: 17371050
Leads on, in another pathway, to: CS acetylates OA to citrate (in Citric acid cycle (TCA cycle)); propionyl-CoA + CO2 + ATP <=> D-methylmalonyl-CoA + ADP + orthophosphate (in Propionyl-CoA catabolism)

14. isovaleryl-CoA + FAD => beta-methylcrotonyl-CoA + FADH2
H+ + ISV-CoA + FAD -> FADH2 + bMC-CoA
Takes place in: mitochondrial matrix
Catalysed by: IVD tetramer, 3-methylbutanoyl-CoA dehydrogenase activity (EC 1.3.8.4)
Where:
  ISV-CoA = isovaleryl-CoA(4-)
  bMC-CoA = 3-methylbut-2-enoyl-CoA(4-)
  IVD tetramer = complex of 4 IVD, 4 FAD
PMID: 3597357, 9214289, 6928646
Follows, from another pathway: DBT transfers BCAA to CoA (in BCKDH synthesizes BCAA-CoA from KIC, KMVA, KIV)
Followed by: step 15

15. beta-methylcrotonyl-CoA + ATP + HCO3- <=> beta-methylglutaconyl-CoA + ADP + orthophosphate + H2O (MCCA)
HCO3- + bMC-CoA + ATP -> H+ + ADP + bMG-CoA + Pi
Takes place in: mitochondrial matrix
Catalysed by: 6x(Btn-MCCC1:MCCC2), methylcrotonoyl-CoA carboxylase activity (EC 6.4.1.4)
Where:
  bMG-CoA = trans-3-methylglutaconyl-CoA(5-)
  6x(Btn-MCCC1:MCCC2) = complex of 6 Btn-MCCC1, 6 MCCC2
  Btn-MCCC1: with N6-biotinyl-L-lysine at 681
PMID: 16023992, 7356336, 11181649, 11406611
Followed by: step 17

16. beta-methylglutaconyl-CoA + ADP + orthophosphate <=> beta-methylcrotonyl-CoA + ATP + HCO3- (MCCA)
H+ + ADP + bMG-CoA + Pi -> HCO3- + bMC-CoA + ATP
Takes place in: mitochondrial matrix
Catalysed by: 6x(Btn-MCCC1:MCCC2), methylcrotonoyl-CoA carboxylase activity (EC 6.4.1.4)
PMID: 11181649, 11406611

17. 3-methyl-(2E)-glutaconyl-CoA + H2O => (3S)-hydroxy-3-methylglutaryl-CoA
bMG-CoA + H2O -> HMG-CoA
Takes place in: mitochondrial matrix
Catalysed by: AUH hexamer, methylglutaconyl-CoA hydratase activity (EC 4.2.1.18)
Where:
  HMG-CoA = (3S)-3-hydroxy-3-methylglutaryl-CoA(5-)
  AUH hexamer = complex of 6 AUH
PMID: 11738050, 3082934, 12434311

18. BCKDK phosphorylates BCKDH
2 ATP + BCKDH -> H+ + 2 ADP + p-BCKDH
Takes place in: mitochondrial matrix
Catalysed by: BCKDK dimer, protein kinase activity
Where:
  BCKDH = complex of 12 BCKDHA:BCKDHB tetramer, 24 Lipo-K105-DBT, 6 DLD dimer:2xFAD
  BCKDHA:BCKDHB tetramer = complex of 2 TDP, 2 BCKDHA (TMEM91), 2 Ghost homologue of BCKDHB, 4 K+
  TDP = thiamine(1+) diphosphate(3-)
  Lipo-K105-DBT: with N6-lipoyl-L-lysine at 105
  DLD dimer:2xFAD = complex of 2 DLD, 2 FAD
  p-BCKDH = complex of 24 Lipo-K105-DBT, 12 BCKDHA:p-BCKDHB tetramer, 6 DLD dimer:2xFAD
  BCKDHA:p-BCKDHB tetramer = complex of 2 TDP, 2 BCKDHA (TMEM91), 2 Ghost homologue of p-S342-BCKDHB
  BCKDK dimer = complex of 2 BCKDK
PMID: 15166214, 22956686, 24449431, 15576032

19. PPM1K dephosphorylates p-BCKDH
2 H2O + p-BCKDH -> BCKDH + 2 Pi
Takes place in: mitochondrial matrix
Catalysed by: PPM1K:Mn2+, [3-methyl-2-oxobutanoate dehydrogenase (lipoamide)]-phosphatase activity (EC 3.1.3.52)
Where:
  PPM1K:Mn2+ = complex of PPM1K, Mn2+
PMID: 22291014
Leads on, in another pathway, to: BCKDHA:BCKDHB tetramer decarboxylates KIC, KMVA, KIV (in BCKDH synthesizes BCAA-CoA from KIC, KMVA, KIV); DLD dimer dehydrogenates dihydrolipoyl (in BCKDH synthesizes BCAA-CoA from KIC, KMVA, KIV); DBT transfers BCAA to CoA (in BCKDH synthesizes BCAA-CoA from KIC, KMVA, KIV)

20. GLYAT transfers ISB to glycine
Gly + ISB-CoA -> H+ + CoA + ISB-Gly
Takes place in: mitochondrial matrix
Catalysed by: GLYAT, glycine N-acyltransferase activity (EC 2.3.1.13)
Where:
  Gly = glycine zwitterion
  ISB-Gly = N-isobutyrylglycinate
PMID: 3707752
Follows, from another pathway: DBT transfers BCAA to CoA (in BCKDH synthesizes BCAA-CoA from KIC, KMVA, KIV)

21. alpha-methylbutyryl-CoA + FAD => tiglyl-CoA + FADH2
H+ + 2MBUT-CoA + FAD -> tiglyl-CoA + FADH2
Takes place in: mitochondrial matrix
Catalysed by: ACADSB tetramer, acyl-CoA dehydrogenase activity (EC 1.3.99.3)
Where:
  2MBUT-CoA = (R)-2-methylbutanoyl-CoA(4-)
  tiglyl-CoA = 2-methylcrotonoyl-CoA(4-)
  ACADSB tetramer = complex of 4 ACADSB(52-432), 4 FAD
PMID: 10832746, 11013134
Follows, from another pathway: DBT transfers BCAA to CoA (in BCKDH synthesizes BCAA-CoA from KIC, KMVA, KIV)

22. CRAT transfers ISB to CAR
CAR + ISB-CoA -> ISB-CAR + CoA
Takes place in: mitochondrial matrix
Catalysed by: CRAT [mitochondrial inner membrane], carnitine O-acyltransferase activity (EC 2.3.1)
Where:
  CAR = (R)-carnitine
  ISB-CAR = O-isobutyryl-L-carnitine
PMID: 23485643
Follows, from another pathway: DBT transfers BCAA to CoA (in BCKDH synthesizes BCAA-CoA from KIC, KMVA, KIV)

Genes (sub-pathways included) (21): ACAD8, ACADSB, ACAT1, ALDH6A1, AUH, BCAT1, BCAT2, BCKDK, CRAT, DBT, DLD, ECHS1, GLYAT, HIBADH, HIBCH, HSD17B10, IVD, MCCC1, MCCC2, PPM1K, TMEM91